One subsystem of EMBL GEMs Trichococcus ilyis, a genome-scale metabolic model of Trichococcus ilyis: 11 reactions and 12 genes.
The model file names no subsystems; reactions are grouped by the subsystem or pathway that their identifiers have in BiGG, VMH, KEGG or MetaCyc, so a group may be only a fragment of its pathway.

1. Sedoheptulose 1,7-bisphosphate D-glyceraldehyde-3-phosphate-lyase, EC 4.1.2.13
   Sedoheptulose 1,7-bisphosphate ⇌ Dihydroxyacetone phosphate + D-Erythrose 4-phosphate  (cytosol)
   Genes: WP_068624168.1

2. Transketolase, EC 2.2.1.1
   D-Erythrose 4-phosphate + D-Xylulose 5-phosphate ⇌ D-Fructose 6-phosphate + Glyceraldehyde 3-phosphate  (cytosol)
   Genes: WP_068622789.1

3. Transketolase, EC 2.2.1.1
   Alpha-D-Ribose 5-phosphate + D-Xylulose 5-phosphate ⇌ Glyceraldehyde 3-phosphate + Sedoheptulose 7-phosphate  (cytosol)
   Genes: WP_068622789.1

4. Glucose 6-phosphate dehydrogenase, EC 1.1.1.49
   D-Glucose 6-phosphate + NADP+ ⇌ 6-phospho-D-glucono-1,5-lactone + H+ + NADPH  (cytosol)
   Genes: WP_068623874.1

5. 6-phosphogluconolactonase, EC 3.1.1.31
   6-phospho-D-glucono-1,5-lactone + H2O → 6-Phospho-D-gluconate + H+  (cytosol)
   Genes: WP_068623144.1

6. 6-phosphogluconate dehydratase, EC 4.2.1.12
   6-Phospho-D-gluconate → 2-Dehydro-3-deoxy-D-gluconate 6-phosphate + H2O  (cytosol)
   Genes: WP_068623048.1

7. 2-dehydro-3-deoxy-phosphogluconate aldolase, EC 4.1.2.55
   2-Dehydro-3-deoxy-D-gluconate 6-phosphate → Glyceraldehyde 3-phosphate + Pyruvate  (cytosol)
   Genes: WP_068622119.1

8. Phosphogluconate dehydrogenase, EC 1.1.1.44
   6-Phospho-D-gluconate + NADP+ → CO2 + NADPH + D-Ribulose 5-phosphate  (cytosol)
   Genes: WP_068620734.1

9. Ribulose 5-phosphate 3-epimerase, EC 5.1.3.1
   D-Ribulose 5-phosphate ⇌ D-Xylulose 5-phosphate  (cytosol)
   Genes: WP_068623880.1 or WP_068624646.1

10. Ribose-5-phosphate isomerase, EC 5.3.1.6
   Alpha-D-Ribose 5-phosphate ⇌ D-Ribulose 5-phosphate  (cytosol)
   Genes: WP_068621330.1 or WP_068622332.1

11. Glucose 6 phosphate isomerase, EC 5.3.1.9
   D-Glucose 6-phosphate ⇌ Beta D glucose 6 phosphate  (cytosol)
   Genes: WP_068621932.1

Subsystem: Pentose phosphate pathway